A KEGG organism pathway
Organism: Myotis daubentonii (Daubenton's bat) (Eukaryotes > Animals > Mammals > Chiroptera)
Derived from the reference map by orthology, which does not show that the pathway is active here.

Genes:
DCTN1 (132213195): dynactin 1 [K04648]
ACTG1 (132219202): actin, cytoplasmic 2 [K05692]
ACTB (132236028): actin, cytoplasmic 1 [K05692]
MYL1 (132238191): myosin light chain 1 [K05738]
TNNC1 (132215315): troponin C, slow skeletal and cardiac muscles [K05865]
TUBAL3 (132215246): (RefSeq) tubulin alpha chain-like 3 isoform X1 [K07374]
132221234: tubulin alpha-1B chain-like [K07374]
132221939: tubulin alpha-3 chain isoform X1 [K07374]
132222152: tubulin alpha-3 chain [K07374]
TUBA1B (132227542): (RefSeq) tubulin alpha-1B chain [K07374]
132227545: tubulin alpha-1A chain [K07374]
132227546: tubulin alpha-1C chain [K07374]
PEX26 (132228220): tubulin alpha-8 chain isoform X1 [K07374]
TUBA4A (132238258): (RefSeq) tubulin alpha-4A chain [K07374]
132238261: tubulin alpha-1D chain [K07374]
132242946: tubulin alpha-1C chain-like [K07374]
TUBB4B (132212600): tubulin beta [K07375]
TUBB3 (132216290): tubulin beta [K07375]
132230668: tubulin beta [K07375]
132230669: tubulin beta [K07375]
TUBB4A (132235116): tubulin beta [K07375]
TUBB (132237534): tubulin beta [K07375]
TUBB1 (132239189): tubulin beta [K07375]
TUBB6 (132239800): tubulin beta [K07375]
MYO3A (132214191): myosin III [K08834; EC 2.7.11.1]
TPM3 (132220970): tropomyosin 3 [K09290]
132225084: tropomyosin 3 [K09290]
MYL2 (132221766): myosin regulatory light chain 2, ventricular/cardiac muscle isoform [K10351]
MYH14 (132216177): myosin heavy chain 9/10/11/14 [K10352]
MYH10 (132218025): myosin heavy chain 9/10/11/14 [K10352]
MYH9 (132227024): myosin heavy chain 9/10/11/14 [K10352]
MYH11 (132233118): myosin heavy chain 9/10/11/14 [K10352]
ACTA1 (132222680): actin, alpha skeletal muscle [K10354]
MYO1G (132211227): myosin I [K10356]
MYO1C (132218246): myosin I [K10356]
MYO1D (132218373): myosin I [K10356]
MYO1H (132221689): myosin I [K10356]
MYO1A (132227788): myosin I [K10356]
MYO1F (132234687): myosin I [K10356]
MYO1E (132236457): myosin I [K10356]
MYO1B (132238060): myosin I [K10356]
MYO5A (132237066): (RefSeq) unconventional myosin-Va isoform X1 [K10357]
MYO5C (132237117): (RefSeq) unconventional myosin-Vc [K10357]
MYO5B (132240008): (RefSeq) unconventional myosin-Vb [K10357]
MYO6 (132237142): myosin VI [K10358]
MYO7A (132240773): myosin VIIa [K10359]
MYO9A (132212474): myosin IX [K10360]
MYO9B (132234858): myosin IX [K10360]
MYO15A (132217923): myosin XV [K10361]
MYO15B (132219331): myosin XV [K10361]
MYO18A (132218290): myosin XVIII [K10362]
MYO18B (132221585): myosin XVIII [K10362]
CAPZA1 (132221017): F-actin-capping protein subunit alpha [K10364]
CAPZA3 (132226059): F-actin-capping protein subunit alpha [K10364]
CAPZA2 (132242674): F-actin-capping protein subunit alpha [K10364]
CAPZB (132231599): F-actin-capping protein subunit beta [K10365]
132234678: F-actin-capping protein subunit beta [K10365]
TNNI1 (132222699): troponin I, slow skeletal muscle [K10371]
TNNT1 (132217244): troponin T, slow skeletal muscle [K10372]
TPM1 (132235993): tropomyosin 1 [K10373]
TPM2 (132212133): tropomyosin 2 [K10374]
TPM4 (132234882): tropomyosin 4 [K10375]
132218662: tubulin gamma [K10389]
TUBG1 (132218663): tubulin gamma [K10389]
TUBD1 (132218517): tubulin delta [K10390]
TUBE1 (132236981): tubulin epsilon [K10391]
KIF1C (132218144): kinesin family member 1 [K10392]
KIF1B (132231701): kinesin family member 1 [K10392]
KIF1A (132238428): kinesin family member 1 [K10392]
KIF24 (132212079): kinesin family member 2/24 [K10393]
KIF2B (132217818): kinesin family member 2/24 [K10393]
KIF2C (132231198): kinesin family member 2/24 [K10393]
KIF2A (132233601): kinesin family member 2/24 [K10393]
KIF3A (132235633): kinesin family member 3A [K10394]
KIF4A (132225114): kinesin family member 4 [K10395]
132236429: kinesin family member 4 [K10395]
KIF5A (132227815): kinesin family member 5 (plus-end-directed kinesin ATPase) [K10396; EC 5.6.1.3]
KIF5C (132238652): kinesin family member 5 (plus-end-directed kinesin ATPase) [K10396; EC 5.6.1.3]
KIF5B (132243053): kinesin family member 5 (plus-end-directed kinesin ATPase) [K10396; EC 5.6.1.3]
KIF9 (132215920): kinesin family member 6/9 [K10397]
KIF11 (132215004): kinesin family member 11 [K10398]
KIF12 (132212351): kinesin family member 12 [K10399]
KIF15 (132215688): kinesin family member 15 [K10400]
KIF18A (132241084): kinesin family member 18A [K10401]
KIF20B (132214989): kinesin family member 20 [K10402]
KIF20A (132235688): kinesin family member 20 [K10402]
KIF22 (132232760): kinesin family member 22 [K10403]
KIF26B (132222589): kinesin family member 26 [K10404]
KIF26A (132228496): kinesin family member 26 [K10404]
KIFC1 (132237463): kinesin family member C1 (minus-end-directed kinesin ATPase) [K10405; EC 5.6.1.4]
KIFC3 (132217535): kinesin family member C2/C3 [K10406]
KIFC2 (132219861): kinesin family member C2/C3 [K10406]
KLC3 (132216736): (RefSeq) kinesin light chain 3 isoform X1 [K10407]
KLC1 (132228633): (RefSeq) kinesin light chain 1 isoform X1 [K10407]
KLC4 (132237305): (RefSeq) kinesin light chain 4 isoform X1 [K10407]
KLC2 (132241380): (RefSeq) kinesin light chain 2 isoform X1 [K10407]
DNAH6 (132213148): dynein axonemal heavy chain [K10408]
DNAH12 (132215262): dynein axonemal heavy chain [K10408]
DNAH1 (132215321): dynein axonemal heavy chain [K10408]
DNAH9 (132217996): dynein axonemal heavy chain [K10408]
DNAH2 (132218055): dynein axonemal heavy chain [K10408]
DNAH17 (132219169): dynein axonemal heavy chain [K10408]
DNAH10 (132222267): dynein axonemal heavy chain [K10408]
DNAH14 (132222642): dynein axonemal heavy chain [K10408]
DNAH3 (132232634): dynein axonemal heavy chain [K10408]
DNAH5 (132233682): dynein axonemal heavy chain [K10408]
DNAH8 (132236564): dynein axonemal heavy chain [K10408]
DNAH7 (132238069): dynein axonemal heavy chain [K10408]
DNAH11 (132243024): dynein axonemal heavy chain [K10408]
DNAI1 (132211698): dynein axonemal intermediate chain 1 [K10409]
DNAL1 (132231690): dynein axonemal light chain 1 [K10411]
DNAL4 (132226955): dynein axonemal light chain 4 [K10412]
DYNC1H1 (132230004): dynein cytoplasmic 1 heavy chain [K10413]
DYNC2H1 (132240568): dynein cytoplasmic 2 heavy chain [K10414]
DYNC1I2 (132238537): dynein cytoplasmic 1 intermediate chain [K10415]
DYNC1I1 (132242965): dynein cytoplasmic 1 intermediate chain [K10415]
DYNC2LI1 (132213417): dynein cytoplasmic 2 light intermediate chain [K10417]
DYNLL2 (132218417): dynein light chain 2, cytoplasmic [K10418]
DYNLL1 (132221609): dynein light chain 1, cytoplasmic [K10418]
132223667: dynein light chain 1, cytoplasmic-like [K10418]
DYNLRB1 (132239544): dynein light chain roadblock-type 1 isoform X1 [K10419]
132212149: dynein light chain Tctex-type 1 [K10420]
132222758: dynein light chain Tctex-type 1 isoform X1 [K10420]
DYNLT1 (132236740): dynein light chain Tctex-type 1 isoform X1 [K10420]
DCTN2 (132227811): dynactin 2 [K10424]
DCTN3 (132212089): dynactin 3 [K10425]
DCTN4 (132235855): dynactin 4 [K10426]
DCTN5 (132232666): dynactin 5 [K10427]
132232917: dynactin 5 [K10427]
DCTN6 (132228672): dynactin 6 [K10428]
DNAI2 (132217883): dynein axonemal intermediate chain 2 [K11143]
132214337: centromeric protein E [K11498]
132239892: troponin C, skeletal muscle [K12042]
TNNC2 (132239893): troponin C, skeletal muscle [K12042]
TNNI2 (132241626): troponin I, fast skeletal muscle [K12043]
TNNI3 (132216298): troponin I, cardiac muscle [K12044]
TNNT2 (132222361): troponin T, cardiac muscle [K12045]
TNNT3 (132241623): troponin T, fast skeletal muscle [K12046]
ACTA2 (132214977): actin, aortic smooth muscle [K12313]
ACTC1 (132239311): actin, alpha cardiac muscle [K12314]
ACTG2 (132213204): actin, gamma-enteric smooth muscle [K12315]
MYO10 (132233671): myosin X [K12559]
MYL3 (132215185): myosin light chain 3 [K12749]
MYL4 (132217841): myosin light chain 4 [K12750]
MYL6B (132227749): myosin light chain 6 [K12751]
MYL6 (132227750): myosin light chain 6 [K12751]
MYL5 (132222759): myosin light chain 5 [K12753]
MYL7 (132211551): myosin regulatory light chain 2, atrial isoform isoform X1 [K12754]
MYL9 (132239578): myosin regulatory light polypeptide 9 [K12755]
MYL10 (132233231): myosin regulatory light chain 10 isoform X1 [K12756]
132239766: myosin regulatory light chain 12 [K12757]
132239767: myosin regulatory light chain 12 [K12757]
MYL11 (132232753): myosin regulatory light chain 11 [K12758]
STARD9 (132238500): StAR-related lipid transfer protein 9 [K16491]
HOOK3 (132228589): protein HOOK3 [K16536]
ACTR1B (132213042): centractin [K16575]
ACTR1A (132214283): centractin [K16575]
ACTR10 (132233799): actin-related protein 10 [K16576]
BICDL1 (132221778): BICD family-like cargo adapter [K16756]
BICDL2 (132232975): BICD family-like cargo adapter [K16756]
KIF23 (132235105): kinesin family member 23 [K17387]
MYO16 (132228535): myosin XVI [K17481]
MYH6 (132240682): myosin heavy chain 6/7 [K17751]
MYH7 (132240691): myosin heavy chain 6/7 [K17751]
KIF13A (132230752): kinesin family member 13 [K17914]
KIF13B (132235346): kinesin family member 13 [K17914]
KIF14 (132222363): kinesin family member 14 [K17915]
KIF16B (132239336): kinesin family member 16B [K17916]
KIF25 (132237728): kinesin family member 25 [K18627]
KIF7 (132222731): kinesin family member 7 [K18806]
KIF3B (132239502): kinesin family member 3B [K20196]
KIF3C (132213568): kinesin family member 3C [K20197]
KIF17 (132231572): kinesin family member 17 [K20198]
MYO7B (132238741): myosin VIIb [K21868]
KIF21B (132222574): kinesin family member 21 [K24185]
KIF21A (132227448): kinesin family member 21 [K24185]
KIF27 (132212031): kinesin family member 27 [K24186]
DNAI3 (132230886): dynein axonemal intermediate chain 3 [K24722]
DNAI4 (132230967): dynein axonemal intermediate chain 4 [K24723]
KIFAP3 (132220693): kinesin-associated protein 3 [K25388]
DYNLT2 (132236693): dynein light chain Tctex-type 2 [K25419]
DYNLT4 (132231218): dynein light chain Tctex-type 4 [K25420]
DYNLT5 (132229474): dynein light chain Tctex-type 5 [K25421]
MYO19 (132218476): myosin XIX [K25838]
KIF18B (132218754): kinesin family member 18B [K26156]
132227917: kinesin family member 18B [K26156]
KIF19 (132219052): kinesin family member 19 [K26157]
132236180: kinesin family member 19 [K26157]

The pathway described above: Motor proteins - Myotis daubentonii (Daubenton's bat)
KEGG pathway mdt04814
Class: Cellular Processes > Cell motility
